A KEGG organism pathway
Organism: Macaca mulatta (rhesus monkey) (Eukaryotes > Animals > Mammals > Primates)
Genes are placed on KEGG's reference pathway by orthology. The organism may not use every step.

Interactions and regulation (reference wiring, genes placed by orthology)
* Key: -> activation, -| inhibition, => induced expression, =| repressed expression, --- binding, -+- dissociation, ..> indirect effect, -/- lost interaction, ... state change.
* AGT -> AGTR1
* AGTR1 -> GNAQ/GNA11
* GNAQ/GNA11 -> PLCB2 group (PLCB2, PLCB3, PLCB1, PLCB4)
* PLCB2 group -> D-myo-Inositol 1,4,5-trisphosphate; Diacylglycerol
* PLCB2 group -| KCNK3/KCNK9 (indirect effect)
* D-myo-Inositol 1,4,5-trisphosphate -> ITPR1/ITPR2/ITPR3
* Diacylglycerol -> PRKCA group (PRKCA, PRKCB, PRKCG, PRKCE)
* PRKCA group ..> PRKD3/PRKD2/PRKD1 (phosphorylation)
* PRKD3/PRKD2/PRKD1 -> the complex of ATF1 + CREB1 group (CREB1, ATF2, ATF4, CREB3, CREB3L1, CREB3L2, CREB3L4, CREB3L3, CREB5, ATF6B) (phosphorylation)
* Calcium cation -> CALML4 group (CALML4, CALM1, CALML6, CALML5, CALM2, CALM3, CALML3, 706351 [CALM], 717686 [CALM])
* CALML4 group -> CAMK1D group (CAMK1D, CAMK1, CAMK1G, CAMK2D, CAMK2G, CAMK2B, CAMK2A, CAMK4)
* CAMK1D group -> the complex of ATF1 + CREB1 group (phosphorylation)
* NR4A2 => CYP11B2; STAR
* NR4A1 => CYP11B2; STAR
* CREB1 group => CYP11B2; STAR
* POMC is linked to MC2R (relation type not given)
* MC2R -> 100424899 [GNAS]/694289 [GNAS]
* 100424899 [GNAS]/694289 [GNAS] -> ADCY1 group (ADCY1, ADCY2, ADCY3, ADCY4, ADCY5, ADCY6, ADCY7, ADCY8, ADCY9)
* ADCY1 group -> 3',5'-Cyclic AMP
* 3',5'-Cyclic AMP -> PRKACG/PRKACB/PRKACA
* PRKACG/PRKACB/PRKACA -> the complex of ATF1 + CREB1 group (phosphorylation)
* NPPA -> NPR1
* NPR1 -> 3',5'-Cyclic GMP
* 3',5'-Cyclic GMP -> PDE2A

Genes
* HSD3B2 (712686): 3 beta-hydroxysteroid dehydrogenase/Delta 5-->4-isomerase type 1 [K00070; EC 1.1.1.145, 5.3.3.1]
* HSD3B1 (713091): 3 beta-hydroxysteroid dehydrogenase/Delta 5-->4-isomerase type 1 [K00070; EC 1.1.1.145, 5.3.3.1]
* 713272: 3 beta-hydroxysteroid dehydrogenase/Delta 5-->4-isomerase type 1-like [K00070; EC 1.1.1.145, 5.3.3.1]
* 715337: 3 beta-hydroxysteroid dehydrogenase/Delta 5-->4-isomerase type 1 [K00070; EC 1.1.1.145, 5.3.3.1]
* CYP11A1 (708065): cholesterol side-chain cleavage enzyme, mitochondrial [K00498; EC 1.14.15.6]
* CYP21A2 (717020): steroid 21-hydroxylase precursor [K00513; EC 1.14.14.16]
* ATP1A3 (706513): sodium/potassium-transporting ATPase subunit alpha-3 [K01539; EC 7.2.2.13]
* ATP1A1 (710368): sodium/potassium-transporting ATPase subunit alpha-1 [K01539; EC 7.2.2.13]
* ATP1A4 (719623): sodium/potassium-transporting ATPase subunit alpha-4 isoform X1 [K01539; EC 7.2.2.13]
* ATP1A2 (720191): sodium/potassium-transporting ATPase subunit alpha-2 [K01539; EC 7.2.2.13]
* ATP1B4 (696160): protein ATP1B4 [K01540]
* ATP1B1 (700443): sodium/potassium-transporting ATPase subunit beta-1 [K01540]
* ATP1B2 (716093): sodium/potassium-transporting ATPase subunit beta-2 [K01540]
* ATP1B3 (716682): sodium/potassium-transporting ATPase subunit beta-3 [K01540]
* CALML4 (693753): LOW QUALITY PROTEIN: calmodulin-like protein 4 [K02183]
* CALM1 (698552): calmodulin-1 isoform X1 [K02183]
* CALML6 (703514): calmodulin-like protein 6 isoform X1 [K02183]
* 706351: calmodulin-like [K02183]
* CALML5 (712159): calmodulin-like protein 5 [K02183]
* CALM2 (715270): calmodulin-2 [K02183]
* CALM3 (716584): calmodulin-3 isoform X1 [K02183]
* 717686: calmodulin [K02183]
* CALML3 (722513): calmodulin-like protein 3 [K02183]
* PRKCA (718412): protein kinase C alpha type [K02677; EC 2.7.11.13]
* AGTR1 (712773): type-1 angiotensin II receptor isoform X2 [K04166]
* MC2R (114673757): adrenocorticotropic hormone receptor [K04200]
* MC2R (701312): adrenocorticotropic hormone receptor [K04200]
* PRKACG (700652): cAMP-dependent protein kinase catalytic subunit gamma [K04345; EC 2.7.11.11]
* PRKACB (709728): cAMP-dependent protein kinase catalytic subunit beta [K04345; EC 2.7.11.11]
* PRKACA (718632): cAMP-dependent protein kinase catalytic subunit alpha isoform X1 [K04345; EC 2.7.11.11]
* ATF4 (703965): cyclic AMP-dependent transcription factor ATF-4 [K04374]
* ATF2 (699072): cyclic AMP-dependent transcription factor ATF-2 isoform X1 [K04450]
* NR4A1 (696797): nuclear receptor subfamily 4 group A member 1 isoform X2 [K04465]
* CAMK2D (702504): calcium/calmodulin-dependent protein kinase type II subunit delta isoform X2 [K04515; EC 2.7.11.17]
* CAMK2G (705980): calcium/calmodulin-dependent protein kinase type II subunit gamma [K04515; EC 2.7.11.17]
* CAMK2B (706977): calcium/calmodulin-dependent protein kinase type II subunit beta isoform X11 [K04515; EC 2.7.11.17]
* CAMK2A (710540): calcium/calmodulin-dependent protein kinase type II subunit alpha isoform X1 [K04515; EC 2.7.11.17]
* 100424899: neuroendocrine secretory protein 55 [K04632]
* 694289: guanine nucleotide-binding protein G(s) subunit alpha isoforms XLas isoform X2 [K04632]
* GNAQ (705680): guanine nucleotide-binding protein G(q) subunit alpha [K04634]
* GNA11 (721649): guanine nucleotide-binding protein subunit alpha-11 [K04635]
* CACNA1C (721721): voltage-dependent L-type calcium channel subunit alpha-1C isoform X13 [K04850]
* CACNA1D (693924): voltage-dependent L-type calcium channel subunit alpha-1D isoform X1 [K04851]
* CACNA1F (715787): voltage-dependent L-type calcium channel subunit alpha-1F [K04853]
* CACNA1G (706230): voltage-dependent T-type calcium channel subunit alpha-1G isoform X1 [K04854]
* CACNA1H (722407): voltage-dependent T-type calcium channel subunit alpha-1H isoform X1 [K04855]
* CACNA1I (708146): voltage-dependent T-type calcium channel subunit alpha-1I isoform X1 [K04856]
* CACNA1S (708706): voltage-dependent L-type calcium channel subunit alpha-1S [K04857]
* KCNK3 (699287): potassium channel subfamily K member 3 [K04914]
* KCNK9 (100425983): potassium channel subfamily K member 9 [K04919]
* ITPR1 (703669): inositol 1,4,5-trisphosphate receptor type 1 isoform X1 [K04958]
* ITPR2 (708714): inositol 1,4,5-trisphosphate receptor type 2 isoform X1 [K04959]
* ITPR3 (718040): inositol 1,4,5-trisphosphate receptor type 3 isoform X1 [K04960]
* KCNJ5 (714799): G protein-activated inward rectifier potassium channel 4 [K04999]
* POMC (694430): pro-opiomelanocortin [K05228]
* ATP2B4 (574317): plasma membrane calcium-transporting ATPase 4 [K05850; EC 7.2.2.10]
* ATP2B3 (695803): plasma membrane calcium-transporting ATPase 3 isoform X1 [K05850; EC 7.2.2.10]
* ATP2B2 (701149): plasma membrane calcium-transporting ATPase 2 isoform X1 [K05850; EC 7.2.2.10]
* ATP2B1 (709102): plasma membrane calcium-transporting ATPase 1 isoform X2 [K05850; EC 7.2.2.10]
* PLCB2 (701951): 1-phosphatidylinositol 4,5-bisphosphate phosphodiesterase beta-2 [K05858; EC 3.1.4.11]
* PLCB3 (717764): 1-phosphatidylinositol 4,5-bisphosphate phosphodiesterase beta-3 [K05858; EC 3.1.4.11]
* PLCB1 (718387): 1-phosphatidylinositol 4,5-bisphosphate phosphodiesterase beta-1 [K05858; EC 3.1.4.11]
* PLCB4 (718418): 1-phosphatidylinositol 4,5-bisphosphate phosphodiesterase beta-4 isoform X3 [K05858; EC 3.1.4.11]
* CAMK4 (712322): calcium/calmodulin-dependent protein kinase type IV isoform X1 [K05869; EC 2.7.11.17]
* CREB1 (708717): cyclic AMP-responsive element-binding protein 1 [K05870]
* PRKD3 (709647): serine/threonine-protein kinase D3 [K06070; EC 2.7.11.13]
* PRKD2 (716736): serine/threonine-protein kinase D2 isoform X1 [K06070; EC 2.7.11.13]
* PRKD1 (716937): serine/threonine-protein kinase D1 isoform X1 [K06070; EC 2.7.11.13]
* LIPE (707997): hormone-sensitive lipase [K07188; EC 3.1.1.79]
* CYP11B2 (695914): cytochrome P450 11B2, mitochondrial [K07433; EC 1.14.15.4, 1.14.15.5]
* ADCY1 (697230): adenylate cyclase type 1 isoform X1 [K08041; EC 4.6.1.1]
* ADCY2 (695328): adenylate cyclase type 2 [K08042; EC 4.6.1.1]
* ADCY3 (693523): adenylate cyclase type 3 [K08043; EC 4.6.1.1]
* ADCY4 (714684): adenylate cyclase type 4 isoform X1 [K08044; EC 4.6.1.1]
* ADCY5 (715897): adenylate cyclase type 5 [K08045; EC 4.6.1.1]
* ADCY6 (707978): adenylate cyclase type 6 isoform X1 [K08046; EC 4.6.1.1]
* ADCY7 (694730): adenylate cyclase type 7 [K08047; EC 4.6.1.1]
* ADCY8 (695792): adenylate cyclase type 8 isoform X1 [K08048; EC 4.6.1.1]
* ADCY9 (706789): adenylate cyclase type 9 isoform X1 [K08049; EC 4.6.1.1]
* NR4A2 (697077): nuclear receptor subfamily 4 group A member 2 [K08558]
* CAMK1D (697661): calcium/calmodulin-dependent protein kinase type 1D isoform X3 [K08794; EC 2.7.11.17]
* CAMK1 (700212): calcium/calmodulin-dependent protein kinase type 1 [K08794; EC 2.7.11.17]
* CAMK1G (717624): calcium/calmodulin-dependent protein kinase type 1G isoform X2 [K08794; EC 2.7.11.17]
* CREB5 (697718): cyclic AMP-responsive element-binding protein 5 isoform X1 [K09047]
* CREB3 (696350): cyclic AMP-responsive element-binding protein 3 [K09048]
* CREB3L1 (713391): cyclic AMP-responsive element-binding protein 3-like protein 1 isoform X1 [K09048]
* CREB3L2 (714981): cyclic AMP-responsive element-binding protein 3-like protein 2 [K09048]
* CREB3L4 (715951): cyclic AMP-responsive element-binding protein 3-like protein 4 [K09048]
* CREB3L3 (721825): cyclic AMP-responsive element-binding protein 3-like protein 3 isoform X1 [K09048]
* ATF6B (717050): cyclic AMP-dependent transcription factor ATF-6 beta isoform X1 [K09049]
* ATF1 (693644): cyclic AMP-dependent transcription factor ATF-1 [K09053]
* AGT (714203): angiotensinogen isoform X2 [K09821]
* NPR1 (715598): atrial natriuretic peptide receptor 1 isoform X1 [K12323; EC 4.6.1.2]
* NPPA (714994): natriuretic peptides A [K12334]
* LDLR (574283): low-density lipoprotein receptor precursor [K12473]
* DAGLB (717799): sn1-specific diacylglycerol lipase beta isoform X1 [K13806; EC 3.1.1.116]
* DAGLA (722350): sn1-specific diacylglycerol lipase alpha [K13806; EC 3.1.1.116]
* SCARB1 (712726): scavenger receptor class B member 1 isoform X1 [K13885]
* ORAI1 (700190): calcium release-activated calcium channel protein 1 [K16056]
* STAR (699515): steroidogenic acute regulatory protein, mitochondrial [K16931]
* PRKCE (714533): protein kinase C epsilon type [K18050; EC 2.7.11.13]
* PDE2A (718479): cGMP-dependent 3',5'-cyclic phosphodiesterase [K18283; EC 3.1.4.17]
* PRKCB (701195): protein kinase C beta type [K19662; EC 2.7.11.13]
* PRKCG (720263): protein kinase C gamma type [K19663; EC 2.7.11.13]

Name of this pathway: Aldosterone synthesis and secretion - Macaca mulatta (rhesus monkey)
KEGG pathway mcc04925
Class: Organismal Systems > Endocrine system

Aldosterone is a steroid hormone synthesized in and secreted from the outer layer of the adrenal cortex, the zona glomerulosa. Aldosterone plays an important role in the regulation of systemic blood pressure through the absorption of sodium and water. Angiotensin II (Ang II), potassium (K+) and adrenocorticotropin (ACTH) are the main extracellular stimuli which regulate aldosterone secretion. These physiological agonists all converge on two major intracellular signaling pathways: calcium (Ca2+) mobilization and an increase in cAMP production. The increase in cytosolic calcium levels activates calcium/calmodulin- dependent protein kinases (CaMK), and the increased cAMP levels stimulate the activity of cAMP-dependent protein kinase, or protein kinase A (PKA). The activated CaMK, and possibly PKA, activates transcription factors (NURR1 and NGF1B, CREB) to induce StAR and CYP11B2 expression, the early and late rate- limiting steps in aldosterone biosynthesis, respectively, thereby stimulating aldosterone secretion.
